Glycogen biosynthesis in Propioniciclava coleopterorum

Class: Glycan biosynthesis. Proteins placed by automatic annotation (unreviewed entries).

Member: glucose-1-phosphate adenylyltransferase (EC 2.7.7.27). Genes: glgC (G7070_11885, A0A6G7Y7Q2)
  alpha-D-glucose 1-phosphate + ATP + H(+) = ADP-alpha-D-glucose + diphosphate [RHEA:12120]
Member: maltokinase (EC 2.7.1.175). Genes: G7070_16875 (A0A6G7YAG4)
  D-maltose + ATP = alpha-maltose 1-phosphate + ADP + H(+) [RHEA:31915]
Other members. Genes: glgB (G7070_16880, A0A6G7YA82)
